A KEGG organism pathway
Organism: Streptomyces rochei (Prokaryotes > Bacteria > Actinomycetota > Streptomyces)
The steps and any description are KEGG's general ones. This genome's genes are matched to them by orthology.

Reaction sequence 1 (genes listed for only part of it)
1) GTP => Formamidopyrimidine nucleoside triphosphate. GTP + H2O <=> Formamidopyrimidine nucleoside triphosphate (R00428, EC 3.5.4.16). Catalysed by GTP cyclohydrolase IA: SRO_3328.
2) Formamidopyrimidine nucleoside triphosphate => 2,5-Diaminopyrimidine nucleoside triphosphate. Formamidopyrimidine nucleoside triphosphate + H2O <=> 2,5-Diaminopyrimidine nucleoside triphosphate + Formate (R05046, EC 3.5.4.16). Catalysed by GTP cyclohydrolase IA: SRO_3328.
3) 2,5-Diaminopyrimidine nucleoside triphosphate <=> 2,5-Diamino-6-(5'-triphosphoryl-3',4'-trihydroxy-2'-oxopentyl)-amino-4-oxopyrimidine (R05048, EC 3.5.4.16). Catalysed by GTP cyclohydrolase IA: SRO_3328.
4) 2,5-Diamino-6-(5'-triphosphoryl-3',4'-trihydroxy-2'-oxopentyl)-amino-4-oxopyrimidine => 7,8-Dihydroneopterin 3'-triphosphate. 7,8-Dihydroneopterin 3'-triphosphate + H2O <=> 2,5-Diamino-6-(5'-triphosphoryl-3',4'-trihydroxy-2'-oxopentyl)-amino-4-oxopyrimidine (R04639, EC 3.5.4.16). Catalysed by GTP cyclohydrolase IA: SRO_3328.
5) 7,8-Dihydroneopterin 3'-triphosphate => Dihydroneopterin phosphate. Reaction R04638. No gene is listed for this step.
6) Dihydroneopterin phosphate => 7,8-Dihydroneopterin. Reaction R04621. No gene is listed for this step.
- Alternative to steps 5-6: 7,8-Dihydroneopterin 3'-triphosphate => 7,8-Dihydroneopterin. 7,8-Dihydroneopterin 3'-triphosphate + 3 H2O <=> 7,8-Dihydroneopterin + 3 Orthophosphate (R04620, EC 3.1.3.1). Catalysed by alkaline phosphatase D: SRO_5396, SRO_6196.
7) 7,8-Dihydroneopterin => 6-(Hydroxymethyl)-7,8-dihydropterin. 7,8-Dihydroneopterin <=> Glycolaldehyde + 6-(Hydroxymethyl)-7,8-dihydropterin (R03504, EC 4.1.2.25). Catalysed by 7,8-dihydroneopterin aldolase/epimerase/oxygenase: SRO_3325.
8) 6-(Hydroxymethyl)-7,8-dihydropterin => 6-Hydroxymethyl-7,8-dihydropterin diphosphate. ATP + 6-(Hydroxymethyl)-7,8-dihydropterin <=> AMP + 6-Hydroxymethyl-7,8-dihydropterin diphosphate (R03503, EC 2.7.6.3). Catalysed by 2-amino-4-hydroxy-6-hydroxymethyldihydropteridine diphosphokinase: SRO_3326.
9) From the product of step 7: 6-(Hydroxymethyl)-7,8-dihydropterin => Dihydropteroate. 6-(Hydroxymethyl)-7,8-dihydropterin + 4-Aminobenzoate <=> Dihydropteroate + H2O (R03066, EC 2.5.1.15). Catalysed by dihydropteroate synthase: SRO_2675, SRO_3323; dihydropteroate synthase type 2: SRO_6336.
10) From the product of step 8: 6-Hydroxymethyl-7,8-dihydropterin diphosphate => Dihydropteroate. 6-Hydroxymethyl-7,8-dihydropterin diphosphate + 4-Aminobenzoate <=> Diphosphate + Dihydropteroate (R03067, EC 2.5.1.15). Catalysed by dihydropteroate synthase: SRO_2675, SRO_3323; dihydropteroate synthase type 2: SRO_6336.
11) Dihydropteroate => Dihydrofolate. ATP + Dihydropteroate + L-Glutamate <=> ADP + Orthophosphate + Dihydrofolate (R02237, EC 6.3.2.12, 6.3.2.17). Catalysed by dihydrofolate synthase / folylpolyglutamate synthase: SRO_4845.
12) Dihydrofolate <=> Tetrahydrofolate. Reaction R00936 or R00939. No gene is listed for this step.

Reaction sequence 2 (genes listed for only part of it)
1) GTP => (8S)-3',8-Cyclo-7,8-dihydroguanosine 5'-triphosphate. GTP + S-Adenosyl-L-methionine + Reduced acceptor <=> (8S)-3',8-Cyclo-7,8-dihydroguanosine 5'-triphosphate + 5'-Deoxyadenosine + L-Methionine + Acceptor (R09394, EC 4.1.99.22). Catalysed by GTP 3',8-cyclase: SRO_5643.
2) (8S)-3',8-Cyclo-7,8-dihydroguanosine 5'-triphosphate => Precursor Z. (8S)-3',8-Cyclo-7,8-dihydroguanosine 5'-triphosphate + H2O <=> Precursor Z + Diphosphate (R11372, EC 4.6.1.17). Catalysed by cyclic pyranopterin monophosphate synthase: SRO_4295.
3) Precursor Z => Molybdopterin. Precursor Z + 2 Thiocarboxy-[sulfur-carrier protein] <=> Molybdopterin + 2 Sulfur-carrier protein (R09395, EC 2.8.1.12). Catalysed by molybdopterin synthase catalytic subunit: SRO_2608.
4) Molybdopterin => Adenylated molybdopterin. Reaction R09726. No gene is listed for this step.
5) Adenylated molybdopterin => Molybdoenzyme molybdenum cofactor. Adenylated molybdopterin + Molybdate <=> Molybdoenzyme molybdenum cofactor + AMP + H2O (R09735, EC 2.10.1.1). Catalysed by molybdopterin molybdotransferase: SRO_3607, SRO_4294.

Further reactions
- GTP => 2,5-Diamino-6-(5-phospho-D-ribosylamino)pyrimidin-4(3H)-one. GTP + 4 H2O <=> Formate + 2,5-Diamino-6-(5-phospho-D-ribosylamino)pyrimidin-4(3H)-one + 2 Orthophosphate (R00425, EC 3.5.4.25). Catalysed by 3,4-dihydroxy 2-butanone 4-phosphate synthase / GTP cyclohydrolase II: SRO_6038.
- 7,8-Dihydroneopterin => 7,8-Dihydroxanthopterin. 7,8-Dihydroneopterin + Oxygen <=> 7,8-Dihydroxanthopterin + Formate + Glycolaldehyde (R11037, EC 1.13.11.81). Catalysed by 7,8-dihydroneopterin aldolase/epimerase/oxygenase: SRO_3325.
- 7,8-Dihydroneopterin <=> 7,8-Dihydromonapterin (R11073, EC 5.1.99.8). Catalysed by 7,8-dihydroneopterin aldolase/epimerase/oxygenase: SRO_3325.
- Tetrahydrofolate <=> THF-L-glutamate. ATP + Tetrahydrofolate + L-Glutamate <=> ADP + Orthophosphate + THF-L-glutamate (R00942, EC 6.3.2.17). Catalysed by dihydrofolate synthase / folylpolyglutamate synthase: SRO_4845.
- 4a-Hydroxytetrahydrobiopterin => Dihydrobiopterin. 4a-Hydroxytetrahydrobiopterin <=> Dihydrobiopterin + H2O (R04734, EC 4.2.1.96). Catalysed by 4a-hydroxytetrahydrobiopterin dehydratase: SRO_0849, SRO_1370.
- Chorismate => 4-Amino-4-deoxychorismate. Chorismate + L-Glutamine <=> 4-Amino-4-deoxychorismate + L-Glutamate (R01716, EC 2.6.1.85). Catalysed by para-aminobenzoate synthetase component II: SRO_3647; para-aminobenzoate synthetase component I: SRO_5931; para-aminobenzoate synthetase: SRO_6337.
- THF-polyglutamate <=> THF-polyglutamate. ATP + THF-polyglutamate(n) + L-Glutamate <=> ADP + Orthophosphate + THF-polyglutamate(n+1) (R04241, EC 6.3.2.17). Catalysed by dihydrofolate synthase / folylpolyglutamate synthase: SRO_4845.

This pathway is Folate biosynthesis - Streptomyces rochei.
KEGG pathway srj00790
Class: Metabolism > Metabolism of cofactors and vitamins
